MapMan bin: Coenzyme metabolism > chlorophyll metabolism > chlorophyll biosynthesis > Mg-protoporphyrin IX monomethylester cyclase complex > scaffolding component LCAA
Species: Coffea canephora
Database: MapMan bin assignment (PLAZA 5.0)
Identifier: 7.13.1.3.2
Parent bin: Coenzyme metabolism > chlorophyll metabolism > chlorophyll biosynthesis > Mg-protoporphyrin IX monomethylester cyclase complex

Genes assigned to this bin (1):
- Cc01_g15580
